PpGpp biosynthesis in BD1-7 clade bacterium

Class: Purine metabolism. Proteins placed by automatic annotation (unreviewed entries).

Sub-pathway: ppGpp from GDP
Step 1 of 1: guanosine-3',5'-bis(diphosphate) 3'-diphosphatase (EC 3.1.7.2). Genes: spoT (OPDIPICF_01965, A0A5S9QEP9)
  guanosine 3',5'-bis(diphosphate) + H2O = GDP + diphosphate + H(+) [RHEA:14253]
